One subsystem of EMBL GEMs Alkaliphilus peptidifermentans DSM 18978, a genome-scale metabolic model of Alkaliphilus peptidifermentans DSM 18978: 6 reactions and 4 genes.
The model file names no subsystems; reactions are grouped by the subsystem or pathway that their identifiers have in BiGG, VMH, KEGG or MetaCyc, so a group may be only a fragment of its pathway.

reaction | equation | compartment | EC | gene rule | PMID
Lysine oxygenase | L-Lysine + O2 => CO2 + H+ + H2O + 5-Aminopentanamide | cytosol | 1.13.12.2 | WP_091539478.1 | -
APENTAMAH | H2O + 5-Aminopentanamide => 5-Aminopentanoate + Ammonia | cytosol | 3.5.1.30 | WP_091543466.1 | -
5-aminopentanoate:2-oxoglutarate aminotransferase | 2-Oxoglutarate + 5-Aminopentanoate <=> L-Glutamate + 5-Oxopentanoate | cytosol | 2.6.1.48 | - | -
Glutarate-semialdehyde:NAD+ oxidoreductase | H2O + NAD+ + 5-Oxopentanoate => 2 H+ + NADH + Glutarate | cytosol | 1.2.1.20 | WP_091544189.1 or WP_091547119.1 | -
Glutaryl-CoA synthetase | ATP + CoA + Glutarate => ADP + Phosphate + Glutaryl-CoA | cytosol | 6.2.1.6 | - | -
Glutaryl-CoA dehydrogenase (citosol) | FAD + H+ + Glutaryl-CoA => Crotonoyl-CoA + CO2 + FADH2 | cytosol | 1.3.99.7 | - | -

Genes: WP_091543466.1, WP_091539478.1, WP_091544189.1, WP_091547119.1

Subsystem: Lysine metabolism